Protoporphyrin-IX biosynthesis in Methanocaldococcus fervens AG86

Class: Porphyrin-containing compound metabolism. Proteins placed by automatic annotation (unreviewed entries).

Sub-pathway: 5-aminolevulinate from L-glutamyl-tRNA(Glu)
Step 1 of 2: glutamyl-tRNA reductase (EC 1.2.1.70). Genes: hemA (Mefer_0496, C7P6Y7)
  (S)-4-amino-5-oxopentanoate + tRNA(Glu) + NADP(+) = L-glutamyl-tRNA(Glu) + NADPH + H(+) [RHEA:12344]
Step 2 of 2: glutamate-1-semialdehyde 2,1-aminomutase (EC 5.4.3.8). Genes: hemL (Mefer_1387, C7P9G2)
  (S)-4-amino-5-oxopentanoate = 5-aminolevulinate [RHEA:14265]

Sub-pathway: coproporphyrinogen-III from 5-aminolevulinate
Step 1 of 4: porphobilinogen synthase (EC 4.2.1.24). Genes: Mefer_0258 (C7P6B4)
  2 5-aminolevulinate = porphobilinogen + 2 H2O + H(+) [RHEA:24064]
Step 2 of 4: hydroxymethylbilane synthase (EC 2.5.1.61). Genes: hemC (Mefer_0770, C7P7Q6)
  4 porphobilinogen + H2O = hydroxymethylbilane + 4 NH4(+) [RHEA:13185]
